superpathway of acetyl-CoA biosynthesis

Organism: Panicum hallii
Source: PhalliiCyc enzyme list, placed on PMN pathways by enzyme name (computationally predicted pathway/genome database)

Reaction steps:
[acetyl-CoA biosynthesis III (from citrate)]
1. citrate + coenzyme A + ATP => oxaloacetate + acetyl-CoA + phosphate + ADP (EC 2.3.3.8; ATP-CITRATE-PRO-S--LYASE-RXN)
   enzyme: ATP-citrate synthase, encoded by Pahal.5G397800, Pahal.8G115466, Pahal.3G464000, Pahal.8G263800
[pyruvate decarboxylation to acetyl CoA]
2. coenzyme A + a [pyruvate dehydrogenase E2 protein] N6-S-acetyldihydrolipoyl-L-lysine => acetyl-CoA + a [pyruvate dehydrogenase E2 protein] N6-dihydrolipoyl-L-lysine (EC 2.3.1.12; RXN0-1133)
   enzyme: lipoate acetyltransferase, encoded by Pahal.3G049700, Pahal.5G487700, Pahal.2G260000, Pahal.9G042900, Pahal.6G208800, Pahal.1G004200
   follows step 4
3. a [pyruvate dehydrogenase E2 protein] N6-dihydrolipoyl-L-lysine + NAD+ => a [pyruvate dehydrogenase E2 protein] N6-lipoyl-L-lysine + NADH + H+ (EC 1.8.1.4; RXN0-1132)
   enzyme: dihydrolipoamide dehydrogenase, encoded by Pahal.3G127800, Pahal.3G129900, Pahal.5G342600, Pahal.5G380500, Pahal.8G034300
4. pyruvate + a [pyruvate dehydrogenase E2 protein] N6-lipoyl-L-lysine + H+ => a [pyruvate dehydrogenase E2 protein] N6-S-acetyldihydrolipoyl-L-lysine + CO2 (EC 1.2.4.1; RXN0-1134)
   enzyme: pyruvate:[dihydrolipoyllysine-residue acetyltransferase]-lipoyllysine 2-oxidoreductase, encoded by Pahal.1G385000, Pahal.3G500000, Pahal.9G024700, Pahal.2G326600, Pahal.9G153400, Pahal.6G280900, Pahal.1G192050, Pahal.4G273500

Genes (23): Pahal.5G397800, Pahal.8G115466, Pahal.3G464000, Pahal.8G263800, Pahal.3G049700, Pahal.5G487700, Pahal.2G260000, Pahal.9G042900, Pahal.6G208800, Pahal.1G004200, Pahal.3G127800, Pahal.3G129900, Pahal.5G342600, Pahal.5G380500, Pahal.8G034300, Pahal.1G385000, Pahal.3G500000, Pahal.9G024700, Pahal.2G326600, Pahal.9G153400, Pahal.6G280900, Pahal.1G192050, Pahal.4G273500

Identifier: PWY-5173
Pathway class: Acetyl-CoA Biosynthesis
Sub-pathways: acetyl-CoA biosynthesis III (from citrate); pyruvate decarboxylation to acetyl CoA
Linked pathways: pyruvate -> Calvin-Benson-Bassham cycle -> glycolysis IV (plant cytosol)
Evidence in the reference record: curator inference

Summary (from the reference record of this pathway):
Acetyl-CoA is a central metabolite that plays important roles in many aspects of metabolism. In plant cells, there are at least four distinct acetyl-CoA pools in different subcellular compartments, the cytosol, the mitochondrion, the plastid, and the microbody. Each pool is used in the biosynthesis of distinct metabolites in the corresponding subcellular location. The cytosolic acetyl-CoAs are substrates for the synthesis of many secondary metabolites including flavonoids and terpenoids, and very long chain fatty acids which are themselves substrates for storage lipids and cuticle waxes. The mitochondrial acetyl-CoAs feed into the TCA cycle for the generation of energy and reducing power. The plastid acetyl-CoAs serve as precursors of de novo fatty acid biosynthesis. In the glyoxysome, acetyl-CoAs generated from the breakdown of storage lipids are converted to carbohydrates via the glyoxylate cycle and gluconeogenesis. Research advances in the recent years have addressed questions concerning where the individual acetyl-CoA pools are made from, especially for the mitochondrial, plastid and cytosolic pools. In the mitochondrion and plastid, acetyl-CoA is derived from pyruvate by pyruvate dehydrogenase complex composed of three enzyme activities, pyruvate dehydrogenase, dihydrolipoyl acetyltransferase, and dihydrolipoyl dehydrogenase. Pyruvate is generated from glycolysis in the cytosol which then enters the mitochondrion. In the plastid, pyruvate is generated from the Calvin cycle. Plants have two forms of pyruvate dehydrogenase complex, one in the plastid and the other in the mitochondrion. The two complexes differ in many aspects of enzyme characteristics and regulations. In the cytosol, acetyl-CoA is generated from citrate, which itself is derived from the TCA cycle and exported out of the mitochondrion. The conversion of citrate to acetyl-CoA is catalyzed by citrate-ATP lyase. This enzyme activity has only been detected in plants and vertebrates.
